Organism: Mycolicibacterium bacteremicum. Proteins placed by automatic annotation (unreviewed entries).

Sub-pathway: L-serine from 3-phospho-D-glycerate
Step 1 of 3: phosphoglycerate dehydrogenase (EC 1.1.1.95); 2-oxoglutarate reductase (EC 1.1.1.399). Genes: BST17_07515 (A0A1W9YZZ5)
  (2R)-3-phosphoglycerate + NAD(+) = 3-phosphooxypyruvate + NADH + H(+) [RHEA:12641]
  (R)-2-hydroxyglutarate + NAD(+) = 2-oxoglutarate + NADH + H(+) [RHEA:49612]
Step 2 of 3: phosphoserine transaminase (EC 2.6.1.52). Genes: serC (BST17_12445, A0A1W9YXZ4)
  O-phospho-L-serine + 2-oxoglutarate = 3-phosphooxypyruvate + L-glutamate [RHEA:14329]
  4-(phosphooxy)-L-threonine + 2-oxoglutarate = (R)-3-hydroxy-2-oxo-4-phosphooxybutanoate + L-glutamate [RHEA:16573]
Step 3 of 3: phosphoserine phosphatase (EC 3.1.3.3). Genes: BST17_07765 (A0A1W9Z078)
  O-phospho-L-serine + H2O = L-serine + phosphate [RHEA:21208]
  O-phospho-D-serine + H2O = D-serine + phosphate [RHEA:24873]

Pathway: L-serine biosynthesis (amino-acid biosynthesis) in Mycolicibacterium bacteremicum.
